Organism: Pisolithus tinctorius Marx 270. Proteins placed by automatic annotation (unreviewed entries).

Other members. Genes: M404DRAFT_992369 (A0A0C3PJ07)

Pathway: L-lysine degradation via saccharopine pathway (amino-acid degradation) in Pisolithus tinctorius Marx 270.
